Organism: Mycolicibacterium llatzerense. Proteins placed by automatic annotation (unreviewed entries).

Member: 5-amino-6-(D-ribitylamino)uracil--L-tyrosine 4-hydroxyphenyl transferase (EC 2.5.1.147); 7,8-didemethyl-8-hydroxy-5-deazariboflavin synthase (EC 4.3.1.32). Genes: fbiC (TL10_05130, A0A0D1LB56)
  5-amino-6-(D-ribitylamino)uracil + L-tyrosine + S-adenosyl-L-methionine = 5-amino-5-(4-hydroxybenzyl)-6-(D-ribitylimino)-5,6-dihydrouracil + 2-iminoacetate + 5'-deoxyadenosine + L-methionine + H(+) [RHEA:55200]
  5-amino-5-(4-hydroxybenzyl)-6-(D-ribitylimino)-5,6-dihydrouracil + S-adenosyl-L-methionine = 7,8-didemethyl-8-hydroxy-5-deazariboflavin + 5'-deoxyadenosine + L-methionine + NH4(+) + H(+) [RHEA:55204]

Pathway: coenzyme F0 biosynthesis (cofactor biosynthesis) in Mycolicibacterium llatzerense.
